AGORA2 Lachnospiraceae nov ERR2221187: genome-scale metabolic model of Lachnospiraceae nov ERR2221187 (version 2.01)
AGORA2 reconstructs the metabolism of human-associated microbes: drafts from KBase/ModelSEED refined with the DEMETER pipeline (Heinken et al. 2023, PMID 36658342).

The model has 985 reactions, 945 metabolites and 688 genes. Metabolites by compartment: cytoplasm 845, extracellular 100.
Reactions are grouped by the subsystem they have in other AGORA2 strains.

Subsystems (reactions, genes):
- Glycerophospholipid metabolism: 163, 23
- Exchange/demand reaction: 110, 111
- Transport, extracellular: 109, 89
- Fatty acid synthesis: 97, 12
- Cell wall biosynthesis: 39, 23
- Vitamin B12 metabolism: 30, 16
- Glycolysis/gluconeogenesis: 27, 31
- Nucleotide interconversion: 27, 25
- Valine, leucine, and isoleucine metabolism: 24, 18
- Folate metabolism: 19, 12
- Peptide metabolism: 18, 4
- Pyruvate metabolism: 15, 32
- Pentose phosphate pathway: 15, 32
- Terpenoid backbone biosynthesis: 14, 9
- Methionine and cysteine metabolism: 13, 18
- NAD metabolism: 13, 9
- Arginine and proline metabolism: 12, 16
- Glycine, serine, alanine, and threonine metabolism: 12, 12
- Purine synthesis: 11, 9
- Aminosugar metabolism: 11, 16
- CoA synthesis: 10, 9
- Starch and sucrose metabolism: 10, 9
- Vitamin B2 metabolism: 10, 11
- Histidine metabolism: 10, 10
- Phenylalanine metabolism: 10, 14
- Tryptophan metabolism: 9, 8
- Ubiquinone and other terpenoid-quinone biosynthesis: 9, 0
- Pyrimidine synthesis: 9, 18
- Fatty acid oxidation: 8, 5
- Thiamine metabolism: 8, 14
- Citric acid cycle: 8, 6
- Vitamin B6 metabolism: 7, 6
- Alanine and aspartate metabolism: 6, 9
- Respiration: 6, 14
- Propanoate metabolism: 5, 13
- Lysine metabolism: 5, 4
- Urea cycle: 5, 6
- Heme synthesis: 5, 4
- Pyrimidine catabolism: 5, 4
- Fructose and mannose metabolism: 5, 7
- Galactose metabolism: 5, 7
- Glutamate metabolism: 5, 10
- Nucleotide salvage pathway: 4, 3
- Cholesterol metabolism: 4, 3
- Purine catabolism: 3, 5
- Pentose and glucuronate interconversions: 3, 2
- Sulfur metabolism: 3, 7
- Glutathione metabolism: 3, 5
- Glyoxylate and dicarboxylate metabolism: 3, 8
- Unassigned: 3, 3
- Tyrosine metabolism: 3, 7
- Butanoate metabolism: 2, 3
- Nucleotide sugar metabolism: 2, 3
- tRNA Charging: 2, 2
- Beta-alanine metabolism: 1, 1
- Biotin metabolism: 1, 3
- Benzoate degradation: 1, 1
- Tetrahydrobiopterin metabolism: 1, 1
- Miscellaneous: 1, 0
- Squalene and cholesterol synthesis: 1, 1
- Oxidative phosphorylation: 1, 1
- Selenoamino acid metabolism: 1, 1
- Lipopolysaccharide biosynthesis: 1, 1
- ROS detoxification: 1, 5
- Reactions with no subsystem: 1, 0